# Cell division > DNA replication > initiation > replicated DNA checkpoint protein (TopBP1)

Organism: Beta vulgaris subsp. vulgaris
Source: MapMan bin assignment (MapMan store resource 534)

Genes assigned to this bin (1):
- bv5_121570_njdo

Identifier: 13.1.2.4
Parent bin: Cell division > DNA replication > initiation
